Organism: Thermus filiformis. Proteins placed by automatic annotation (unreviewed entries).

Sub-pathway: sn-glycerol 3-phosphate from glycerol
Step 1 of 1: glycerol kinase (EC 2.7.1.30). Genes: glpK (THFILI_01170, A0A0A2WXQ8)
  glycerol + ATP = sn-glycerol 3-phosphate + ADP + H(+) [RHEA:21644]

Pathway: glycerol degradation via glycerol kinase pathway (polyol metabolism) in Thermus filiformis.
